NAD metabolism in Bacteroides thetaiotaomicron ERR1022331
Subsystem of AGORA2 Bacteroides thetaiotaomicron ERR1022331, a genome-scale metabolic model of Bacteroides thetaiotaomicron ERR1022331, version 2.01. It holds 15 reactions and 12 genes.

- L-aspartate + H2O + O2 -> Hydrogen peroxide + Ammonium + Oxaloacetate in the cytosol. L-aspartate oxidase (EC 1.4.3.16), encoded by ERR1022331.contigs.RAST.CDS.3478.
- L-aspartate + Fumarate -> H+ + Iminoaspartate + Succinate in the cytosol. L-aspartate oxidase (EC 1.4.3.16), no gene assigned.
- Dihydroxyacetone phosphate + Iminoaspartate -> 2 H2O + phosphate + quinolinate(2-) in the cytosol. quinolinate synthase (EC 4.1.99.-), encoded by ERR1022331.contigs.RAST.CDS.3492.
- 2 H+ + 5-Phospho-alpha-D-ribose 1-diphosphate + quinolinate(2-) -> CO2 + Nicotinate D-ribonucleotide + Diphosphate in the cytosol. Nicotinate-Nucleotide Diphosphorylase (Carboxylating) (EC 2.4.2.19), encoded by ERR1022331.contigs.RAST.CDS.758.
- ATP + H+ + Nicotinate D-ribonucleotide -> Deamino-NAD+ + Diphosphate in the cytosol. Nicotinate-Nucleotide Adenylyltransferase (EC 2.7.7.1, 2.7.7.18), encoded by ERR1022331.contigs.RAST.CDS.1479.
- ATP + Deamino-NAD+ + Ammonium -> AMP + H+ + NAD+ + Diphosphate in the cytosol. NAD synthase (nh3) (EC 6.3.1.5, 6.3.5.1), encoded by ERR1022331.contigs.RAST.CDS.4266.
- ATP + Deamino-NAD+ + L-glutamine + H2O -> AMP + L-glutamate + H+ + NAD+ + Diphosphate in the cytosol. NAD Synthase (Glutamine-Hydrolysing) (EC 6.3.5.1), encoded by ERR1022331.contigs.RAST.CDS.4266.
- 5,6-Dimethylbenzimidazole + Nicotinate D-ribonucleotide -> N1-(5-Phospho-alpha-D-ribosyl)-5,6-dimethylbenzimidazole + H+ + Nicotinate in the cytosol. Nicotinate-nucleotide dimethylbenzimidazole phosphoribosyltransferase (EC 2.4.2.21), no gene assigned.
- H+ + Nicotinate + 5-Phospho-alpha-D-ribose 1-diphosphate -> Nicotinate D-ribonucleotide + Diphosphate in the cytosol. NAPRTase (EC 2.4.2.11), encoded by ERR1022331.contigs.RAST.CDS.1549.
- H2O + Nicotinate D-ribonucleotide -> Nicotinate D-ribonucleoside + phosphate in the cytosol. Nicotinate D-Ribonucleotide Phosphohydrolase (EC 3.1.3.-, 3.1.3.5), encoded by ERR1022331.contigs.RAST.CDS.1125 or ERR1022331.contigs.RAST.CDS.1126 or ERR1022331.contigs.RAST.CDS.2577.
- H+ + Nicotinate + alpha-D-Ribose 1-phosphate <-> Nicotinate D-ribonucleoside + phosphate in the cytosol. nucleotide phosphatase (EC 2.4.2.1), encoded by ERR1022331.contigs.RAST.CDS.4532 or ERR1022331.contigs.RAST.CDS.1579.
- L-aspartate + O2 -> Hydrogen peroxide + H+ + Iminoaspartate in the cytosol. L-aspartate oxidase (EC 1.4.3.16), encoded by ERR1022331.contigs.RAST.CDS.3478.
- ATP + NAD+ -> ADP + H+ + NADP+ in the cytosol. NAD Kinase (EC 2.7.1.23), encoded by ERR1022331.contigs.RAST.CDS.1766.
- dTTP + NAD+ -> dTDP + H+ + NADP+ in the cytosol. NAD kinase (dTTP) (EC 2.7.1.23), encoded by ERR1022331.contigs.RAST.CDS.1766.
- phosphate + N-Ribosylnicotinamide <-> H+ + Nicotinamide + alpha-D-Ribose 1-phosphate in the cytosol. Purine-Nucleoside Phosphorylase (EC 2.4.2.-, 2.4.2.1), encoded by (ERR1022331.contigs.RAST.CDS.4532 or ERR1022331.contigs.RAST.CDS.1579) or ERR1022331.contigs.RAST.CDS.1579.